Hypericibacter-adhaerens (paromita98/RECONSTRUCTION-OF-GENOME-SCALE-METABOLIC-MODEL): purine deoxyribonucleosides salvage
Organism: Hypericibacter adhaerens
15 reactions and 3 genes.

1. ATP:2'-deoxy-5-hydroxymethylcytidine-5'-diphosphate phosphotransferase, EC 2.7.4.6
   ATP + 2'-Deoxy-5-hydroxymethylcytidine-5'-diphosphate ⇌ ADP + 2'-Deoxy-5-hydroxymethylcytidine-5'-triphosphate  (cytosol)
   Genes: NZ_CP042582_1_3481555_3481136
   KEGG R00139; MetaNetX MNXR106405

2. ATP:UDP phosphotransferase, EC 2.7.4.6
   ATP + UDP ⇌ ADP + UTP  (cytosol)
   Genes: NZ_CP042582_1_3481555_3481136
   KEGG R00156; MetaNetX MNXR101935

3. ATP:GDP phosphotransferase, EC 2.7.4.6
   ATP + GDP ⇌ ADP + GTP  (cytosol)
   Genes: NZ_CP042582_1_3481555_3481136
   KEGG R00330; MetaNetX MNXR96119

4. ATP:nucleoside-diphosphate phosphotransferase, EC 2.7.4.6
   ATP + NDP ⇌ ADP + NTP  (cytosol)
   Genes: NZ_CP042582_1_3481555_3481136
   KEGG R00331; MetaNetX MNXR106478

5. ATP:CDP phosphotransferase, EC 2.7.4.6
   ATP + CDP ⇌ ADP + CTP  (cytosol)
   Genes: NZ_CP042582_1_3481555_3481136
   KEGG R00570; MetaNetX MNXR101936

6. ATP:IDP phosphotransferase, EC 2.7.4.6
   ATP + IDP ⇌ ADP + ITP  (cytosol)
   Genes: NZ_CP042582_1_3481555_3481136
   KEGG R00722; MetaNetX MNXR101941

7. ATP:dAMP phosphotransferase, EC 2.7.4.3
   H+ + ATP + dAMP ⇌ ADP + dADP  (cytosol)
   Genes: NZ_CP042582_1_2099216_2099857
   KEGG R01547; MetaNetX MNXR96117

8. ATP:dADP phosphotransferase, EC 2.7.4.6
   ATP + dADP ⇌ ADP + dATP  (cytosol)
   Genes: NZ_CP042582_1_3481555_3481136
   KEGG R01137; MetaNetX MNXR101940

9. ATP:(d)GMP phosphotransferase, EC 2.7.4.8
   H+ + ATP + dGMP ⇌ ADP + dGDP  (cytosol)
   Genes: NZ_CP042582_1_3494308_3493694
   KEGG R02090; MetaNetX MNXR97320

10. ATP:dGDP phosphotransferase, EC 2.7.4.6
   ATP + dGDP ⇌ ADP + dGTP  (cytosol)
   Genes: NZ_CP042582_1_3481555_3481136
   KEGG R01857; MetaNetX MNXR96118

11. ATP:dTMP phosphotransferase, EC 2.7.4.12, 2.7.4.13, 2.7.4.9
   H+ + ATP + dTMP ⇌ ADP + dTDP  (cytosol)
   KEGG R02094; MetaNetX MNXR97804

12. ATP:dTDP phosphotransferase, EC 2.7.4.6
   ATP + dTDP ⇌ ADP + TTP  (cytosol)
   Genes: NZ_CP042582_1_3481555_3481136
   KEGG R02093; MetaNetX MNXR101937

13. ATP:dCDP phosphotransferase, EC 2.7.4.6
   ATP + dCDP ⇌ ADP + dCTP  (cytosol)
   Genes: NZ_CP042582_1_3481555_3481136
   KEGG R02326; MetaNetX MNXR101939

14. ATP:dUDP phosphotransferase, EC 2.7.4.6
   ATP + dUDP ⇌ ADP + dUTP  (cytosol)
   Genes: NZ_CP042582_1_3481555_3481136
   KEGG R02331; MetaNetX MNXR101938

15. ATP:dIDP phosphotransferase, EC 2.7.4.6
   ATP + dIDP ⇌ ADP + dITP  (cytosol)
   Genes: NZ_CP042582_1_3481555_3481136
   KEGG R03530; MetaNetX MNXR101934